Pathway: Ubiquinone and other terpenoid-quinone biosynthesis - Subtercola endophyticus
KEGG pathway suba00130
Organism: Subtercola endophyticus (Prokaryotes > Bacteria > Actinomycetota > Subtercola)
Genes are placed on KEGG's reference pathway by orthology. The organism may not use every step.
Class: Metabolism > Metabolism of cofactors and vitamins

[Reactions]
(1R,6R)-6-Hydroxy-2-succinylcyclohexa-2,4-diene-1-carboxylate => 2-Succinylbenzoate. 2-Succinylbenzoate + H2O <=> (1R,6R)-6-Hydroxy-2-succinylcyclohexa-2,4-diene-1-carboxylate (R04031, EC 4.2.1.113). Catalysed by o-succinylbenzoate synthase: LQ955_13500.
2-Succinylbenzoyl-CoA <=> 1,4-Dihydroxy-2-naphthoyl-CoA. 2-Succinylbenzoyl-CoA <=> 1,4-Dihydroxy-2-naphthoyl-CoA + H2O (R07263, EC 4.1.3.36). Catalysed by naphthoate synthase: LQ955_14065.
2-Methoxy-6-all-trans-polyprenyl-1,4-benzoquinol => 5-Methoxy-2-methyl-3-(all-trans-polyprenyl)benzene-1,4-diol. S-Adenosyl-L-methionine + 2-Methoxy-6-all-trans-polyprenyl-1,4-benzoquinol <=> S-Adenosyl-L-homocysteine + 5-Methoxy-2-methyl-3-(all-trans-polyprenyl)benzene-1,4-diol (R09737, EC 2.1.1.201). Catalysed by demethylmenaquinone methyltransferase / 2-methoxy-6-polyprenyl-1,4-benzoquinol methylase: LQ955_13455.
1,4-Dihydroxy-2-naphthoate + all-trans-Polyprenyl diphosphate => Demethylmenaquinol. all-trans-Polyprenyl diphosphate + 1,4-Dihydroxy-2-naphthoate <=> Demethylmenaquinol + Diphosphate + CO2 (R10757, EC 2.5.1.74). Catalysed by 1,4-dihydroxy-2-naphthoate polyprenyltransferase: LQ955_13490.
Demethylmenaquinol => Menaquinol. Demethylmenaquinol + S-Adenosyl-L-methionine <=> Menaquinol + S-Adenosyl-L-homocysteine (R09736, EC 2.1.1.163). Catalysed by demethylmenaquinone methyltransferase / 2-methoxy-6-polyprenyl-1,4-benzoquinol methylase: LQ955_13455.
Phylloquinone => Phylloquinol. Phylloquinone + NADH + H+ <=> Phylloquinol + NAD+ (R03816, EC 1.6.5.2). Catalysed by NAD(P)H dehydrogenase (quinone): LQ955_04955, LQ955_07480, LQ955_16265.
Menaquinone => Menaquinol. Menaquinone + H+ + NADH <=> Menaquinol + NAD+ (R02964, EC 1.6.5.2). Catalysed by NAD(P)H dehydrogenase (quinone): LQ955_04955, LQ955_07480, LQ955_16265.
2-Polyprenyl-6-methoxy-1,4-benzoquinone + S-Adenosyl-L-methionine <=> 2-Polyprenyl-3-methyl-6-methoxy-1,4-benzoquinone + S-Adenosyl-L-homocysteine (R08774). Catalysed by demethylmenaquinone methyltransferase / 2-methoxy-6-polyprenyl-1,4-benzoquinol methylase: LQ955_13455.
